A KEGG organism pathway
Organism: Agrobacterium pusense CFBP5875 (Prokaryotes > Bacteria > Alphaproteobacteria > Agrobacterium)
Derived from the reference map by orthology, which does not show that the pathway is active here.

[Interactions and regulation (reference wiring, genes placed by orthology)]
  CFBP5875_08740 [acrA] group (CFBP5875_08740 [acrA], CFBP5875_10305 [acrA], CFBP5875_11180 [acrA], CFBP5875_14830 [acrA]) binds CFBP5875_08735 [acrB] group (CFBP5875_08735 [acrB], CFBP5875_10310 [acrB], CFBP5875_11185 [acrB], CFBP5875_14825 [acrB]).
  lpxA activates KDO2-lipid A.

[Genes]
  CFBP5875_19600: phosphoethanolamine transferase [K03760; EC 2.7.8.43]
  CFBP5875_05595: N-acetylmuramoyl-L-alanine amidase [K01448; EC 3.5.1.28]
  CFBP5875_01855: L,D-transpeptidase [K19236]
  CFBP5875_02780: L,D-transpeptidase [K19236]
  CFBP5875_02785: L,D-transpeptidase [K19236]
  CFBP5875_10080: L,D-transpeptidase [K19236]
  CFBP5875_12835: L,D-transpeptidase [K19236]
  CFBP5875_21355: L,D-transpeptidase [K19236]
  CFBP5875_03615: Do family serine endopeptidase [K04771; EC 3.4.21.107]
  CFBP5875_08670: Do family serine endopeptidase [K04771; EC 3.4.21.107]
  CFBP5875_08740: efflux RND transporter periplasmic adaptor subunit [K03585]
  CFBP5875_10305: efflux RND transporter periplasmic adaptor subunit [K03585]
  CFBP5875_11180: efflux RND transporter periplasmic adaptor subunit [K03585]
  CFBP5875_14830: efflux RND transporter periplasmic adaptor subunit [K03585]
  CFBP5875_08735: efflux RND transporter permease subunit [K18138]
  CFBP5875_10310: efflux RND transporter permease subunit [K18138]
  CFBP5875_11185: multidrug efflux RND transporter permease subunit [K18138]
  CFBP5875_14825: multidrug efflux RND transporter permease subunit [K18138]
  lpxA (CFBP5875_05815): acyl-ACP--UDP-N-acetylglucosamine O-acyltransferase [K00677; EC 2.3.1.129]
  mprF (CFBP5875_10995): bifunctional lysylphosphatidylglycerol flippase/synthetase MprF [K14205; EC 2.3.2.3]

This pathway is Cationic antimicrobial peptide (CAMP) resistance - Agrobacterium pusense CFBP5875.
KEGG pathway rpus01503
Class: Human Diseases > Drug resistance: antimicrobial
